Membrane Lipid Metabolism in Lactobacillus hominis DSM 23910 CRBIP 24 179 type strain CRBIP 24 179
Subsystem of EMBL GEMs Lactobacillus hominis DSM 23910 CRBIP 24 179 type strain CRBIP 24 179, a genome-scale metabolic model of Lactobacillus hominis DSM 23910 CRBIP 24 179 type strain CRBIP 24 179. It holds 7 reactions.
The model file names no subsystems; reactions are grouped by the subsystem or pathway that their identifiers have in BiGG, VMH, KEGG or MetaCyc, so a group may be only a fragment of its pathway.

reaction | equation | compartment | EC | gene rule | PMID
ACACT1r: Acetyl-CoA C-acetyltransferase | 2 Acetyl-CoA ⇌ Acetoacetyl-CoA + CoA | cytosol | 2.3.1.9 | - | -
ACCOAC: Acetyl-CoA carboxylase | Acetyl-CoA + ATP + Bicarbonate → ADP + H+ + Malonyl-CoA + Phosphate | cytosol | 6.4.1.2 | - | -
MCOATA: Malonyl-CoA-ACP transacylase | Acyl carrier protein + Malonyl-CoA ⇌ CoA + Malonyl-[acyl-carrier protein] | cytosol | 2.3.1.86 | - | -
C120SN: Fatty acid biosynthesis (n-C12:0) | Acetoacetyl-ACP + 14 H+ + 4 Malonyl-[acyl-carrier protein] + 10 NADPH → 4 Acyl carrier protein + 4 CO2 + Dodecanoyl-ACP (n-C12:0ACP) + 5 H2O + 10 NADP+ | cytosol | - | - | -
KAS15: Beta-ketoacyl-ACP synthase (2) | Acetyl-CoA + H+ + Malonyl-[acyl-carrier protein] → Acetoacetyl-ACP + CO2 + CoA | cytosol | 2.3.1.180 | - | -
ACOAD7f: Acyl-CoA dehydrogenase (hexadecanoyl-CoA) | FAD + Palmitoyl-CoA (n-C16:0CoA) ⇌ FADH2 + Trans-Hexadec-2-enoyl-CoA | cytosol | 1.3.99.3 | - | -
CTECOAI7: 3-cis-2-trans-enoyl-CoA isomerase | Hexadecenoyl-CoA (n-C16:1CoA) ⇌ Trans-Hexadec-2-enoyl-CoA | cytosol | 5.3.3.8 | - | -